Organism: Propionicimonas paludicola. Proteins placed by automatic annotation (unreviewed entries).

Sub-pathway: L-homocysteine from S-adenosyl-L-homocysteine
Step 1 of 1: adenosylhomocysteinase (EC 3.13.2.1). Genes: ahcY (ATK74_0446, A0A2A9CPB8)
  S-adenosyl-L-homocysteine + H2O = L-homocysteine + adenosine [RHEA:21708]

Pathway: L-homocysteine biosynthesis (amino-acid biosynthesis) in Propionicimonas paludicola.
